A KEGG organism pathway
Organism: Aeromonas hydrophila MX16A (Prokaryotes > Bacteria > other Gammaproteobacteria > Aeromonas)
Derived from the reference map by orthology, which does not show that the pathway is active here.

Interactions and regulation (reference wiring, genes placed by orthology)
BOQ57_08925 [MMAB]/BOQ57_21625 [MMAB] activates Cob(II)alamin by binding.

Genes
BOQ57_08925: ATP:cob(I)alamin adenosyltransferase [K00798; EC 2.5.1.17]
BOQ57_21625: ATP--cob(I)alamin adenosyltransferase [K00798; EC 2.5.1.17]
BOQ57_02070: methionine synthase [K00548; EC 2.1.1.13]

The pathway described above: Cobalamin transport and metabolism - Aeromonas hydrophila MX16A
KEGG pathway aaj04980
Class: Organismal Systems > Digestive system
